Menaquinone biosynthesis in Rhodobacter ferrooxidans

Class: Quinol/quinone metabolism. Proteins placed by automatic annotation (unreviewed entries).

Sub-pathway: menaquinol from 1,4-dihydroxy-2-naphthoate
Step 2 of 2: demethylmenaquinone methyltransferase (EC 2.1.1.163); 2-methoxy-6-polyprenyl-1,4-benzoquinol methylase (EC 2.1.1.201). Genes: ubiE (Rsw2DRAFT_0409, C8RX81)
  a 2-demethylmenaquinol + S-adenosyl-L-methionine = a menaquinol + S-adenosyl-L-homocysteine + H(+) [RHEA:42640]
  a 2-methoxy-6-(all-trans-polyprenyl)benzene-1,4-diol + S-adenosyl-L-methionine = a 5-methoxy-2-methyl-3-(all-trans-polyprenyl)benzene-1,4-diol + S-adenosyl-L-homocysteine + H(+) [RHEA:28286]

Not placed at a step:
Other members. Genes: Rsw2DRAFT_1827 (C8S199)
